Pathway: Terpenoid backbone biosynthesis - Shewanella psychrophila
KEGG pathway spsw00900
Organism: Shewanella psychrophila (Prokaryotes > Bacteria > other Gammaproteobacteria > Shewanella)
Derived from the reference map by orthology, which does not show that the pathway is active here.
Class: Metabolism > Metabolism of terpenoids and polyketides

C5 isoprenoid biosynthesis, non-mevalonate pathway (module M00096, partly present)
1) D-Glyceraldehyde 3-phosphate + Pyruvate <=> 1-Deoxy-D-xylulose 5-phosphate. Pyruvate + D-Glyceraldehyde 3-phosphate <=> 1-Deoxy-D-xylulose 5-phosphate + CO2 (R05636, EC 2.2.1.7). Catalysed by 1-deoxy-D-xylulose-5-phosphate synthase: Sps_02246.
2) 1-Deoxy-D-xylulose 5-phosphate => 2-C-Methyl-D-erythritol 4-phosphate. 2-C-Methyl-D-erythritol 4-phosphate + NADP+ <=> 1-Deoxy-D-xylulose 5-phosphate + NADPH + H+ (R05688, EC 1.1.1.267). Catalysed by 1-deoxy-D-xylulose-5-phosphate reductoisomerase: Sps_02126.
3) 2-C-Methyl-D-erythritol 4-phosphate => 4-(Cytidine 5'-diphospho)-2-C-methyl-D-erythritol. 2-C-Methyl-D-erythritol 4-phosphate + CTP <=> 4-(Cytidine 5'-diphospho)-2-C-methyl-D-erythritol + Diphosphate (R05633, EC 2.7.7.60). Catalysed by 2-C-methyl-D-erythritol 4-phosphate cytidylyltransferase: Sps_04105.
4) 4-(Cytidine 5'-diphospho)-2-C-methyl-D-erythritol => 2-Phospho-4-(cytidine 5'-diphospho)-2-C-methyl-D-erythritol. 4-(Cytidine 5'-diphospho)-2-C-methyl-D-erythritol + ATP <=> 2-Phospho-4-(cytidine 5'-diphospho)-2-C-methyl-D-erythritol + ADP (R05634, EC 2.7.1.148). Catalysed by 4-diphosphocytidyl-2-C-methyl-D-erythritol kinase: Sps_04345.
5) 2-Phospho-4-(cytidine 5'-diphospho)-2-C-methyl-D-erythritol => 2-C-Methyl-D-erythritol 2,4-cyclodiphosphate. 2-Phospho-4-(cytidine 5'-diphospho)-2-C-methyl-D-erythritol <=> 2-C-Methyl-D-erythritol 2,4-cyclodiphosphate + CMP (R05637, EC 4.6.1.12). Catalysed by 2-C-methyl-D-erythritol 2,4-cyclodiphosphate synthase: Sps_04104.
6) 2-C-Methyl-D-erythritol 2,4-cyclodiphosphate => 1-Hydroxy-2-methyl-2-butenyl 4-diphosphate. 2-C-Methyl-D-erythritol 2,4-cyclodiphosphate + 2 Reduced ferredoxin <=> 1-Hydroxy-2-methyl-2-butenyl 4-diphosphate + H2O + 2 Oxidized ferredoxin (R08689, EC 1.17.7.1). Catalysed by (E)-4-hydroxy-3-methylbut-2-enyl-diphosphate synthase: Sps_03836. Alternatively: 1-Hydroxy-2-methyl-2-butenyl 4-diphosphate + H2O + Oxidized flavodoxin <=> 2-C-Methyl-D-erythritol 2,4-cyclodiphosphate + Reduced flavodoxin (R10859, EC 1.17.7.3). Catalysed by (E)-4-hydroxy-3-methylbut-2-enyl-diphosphate synthase: Sps_03836.
7) 1-Hydroxy-2-methyl-2-butenyl 4-diphosphate => Isopentenyl diphosphate. 1-Hydroxy-2-methyl-2-butenyl 4-diphosphate + 2 Reduced ferredoxin + 2 H+ <=> Isopentenyl diphosphate + 2 Oxidized ferredoxin + H2O (R05884, EC 1.17.7.4). Catalysed by 4-hydroxy-3-methylbut-2-en-1-yl diphosphate reductase: Sps_02383.
8) Isopentenyl diphosphate <=> Dimethylallyl diphosphate. Reaction R01123. No gene is listed for this step.

C10-C20 isoprenoid biosynthesis, bacteria (module M00364, partly present)
1) Dimethylallyl diphosphate + Isopentenyl diphosphate => Geranyl diphosphate. Dimethylallyl diphosphate + Isopentenyl diphosphate <=> Diphosphate + Geranyl diphosphate (R01658, EC 2.5.1.1). Catalysed by farnesyl diphosphate synthase: Sps_02245.
2) Geranyl diphosphate + Isopentenyl diphosphate => trans,trans-Farnesyl diphosphate. Geranyl diphosphate + Isopentenyl diphosphate <=> Diphosphate + trans,trans-Farnesyl diphosphate (R02003, EC 2.5.1.10). Catalysed by farnesyl diphosphate synthase: Sps_02245.
3) trans,trans-Farnesyl diphosphate + Isopentenyl diphosphate => Geranylgeranyl diphosphate. Reaction R02061. No gene is listed for this step.

Further reactions
- Acetyl-CoA <=> Acetoacetyl-CoA. 2 Acetyl-CoA <=> CoA + Acetoacetyl-CoA (R00238, EC 2.3.1.9). Catalysed by acetyl-CoA C-acetyltransferase: Sps_02046.
- trans-Anhydromevalonate 5-phosphate => Isopentenyl phosphate. trans-Anhydromevalonate 5-phosphate <=> Isopentenyl phosphate + CO2 (R12895, EC 4.1.1.126). Catalysed by flavin prenyltransferase: Sps_04996.
- 1-Hydroxy-2-methyl-2-butenyl 4-diphosphate => Dimethylallyl diphosphate. Dimethylallyl diphosphate + 2 Oxidized ferredoxin + H2O <=> 1-Hydroxy-2-methyl-2-butenyl 4-diphosphate + 2 Reduced ferredoxin + 2 H+ (R08210, EC 1.17.7.4). Catalysed by 4-hydroxy-3-methylbut-2-en-1-yl diphosphate reductase: Sps_02383.
- trans,trans-Farnesyl diphosphate => di-trans,poly-cis-Undecaprenyl diphosphate. trans,trans-Farnesyl diphosphate + 8 Isopentenyl diphosphate <=> di-trans,poly-cis-Undecaprenyl diphosphate + 8 Diphosphate (R06447, EC 2.5.1.31). Catalysed by undecaprenyl diphosphate synthase: Sps_02128.
- trans,trans-Farnesyl diphosphate => all-trans-Octaprenyl diphosphate. trans,trans-Farnesyl diphosphate + 5 Isopentenyl diphosphate <=> all-trans-Octaprenyl diphosphate + 5 Diphosphate (R09248, EC 2.5.1.90). Catalysed by octaprenyl-diphosphate synthase: Sps_02696.
